One subsystem of 2763645.3 (emmamglass/ProbioticsAndWomensHealth), a genome-scale metabolic model of Lentihominibacter hominis: 18 reactions and 25 genes.
The model file names no subsystems; reactions are grouped by the subsystem or pathway that their identifiers have in BiGG, VMH, KEGG or MetaCyc, so a group may be only a fragment of its pathway.
Gene identifiers with a prefix, such as slr:L21SP2_1966, appear to be sequence matches in KEGG and can belong to other species.

1. L-Aspartate ammonia-lyase, EC 3.5.1.38, 4.3.1.1
   L-Aspartate <=> Fumarate + NH3  (cytosol)
   Genes: slr:L21SP2_1966

2. 2-(Nomega-L-arginino)succinate arginine-lyase (fumarate-forming), EC 4.3.2.1
   L-Argininosuccinate <=> L-Arginine + Fumarate  (cytosol)
   Genes: crs:FQB35_13930

3. 2-Oxosuccinamate amidohydrolase, EC 3.5.1.-, 3.5.1.3
   2-Oxosuccinamate + H2O <=> NH3 + Oxaloacetate  (cytosol)
   Genes: phx:KGNDJEFE_02121 or crs:FQB35_11240

4. 2-oxoglutarate-glutamate aminotransferase, EC 2.6.1.1
   2-Oxoglutarate + L-Aspartate <=> L-Glutamate + Oxaloacetate  (cytosol)
   Genes: blab:EYS05_08500 or amic:Ami3637_16315

5. ALT, EC 2.6.1.2
   2-Oxoglutarate + L-Alanine <=> Pyruvate + L-Glutamate  (cytosol)
   Genes: lrn:CMV25_06685

6. Alanine--Glyoxylate Aminotransferase, EC 2.6.1.44
   L-Alanine + Glyoxalate <=> Pyruvate + Glycine  (cytosol)
   Genes: pas:Pars_1870

7. Glucosamine--Fructose-6-Phosphate Aminotransferase (Isomerizing), EC 2.6.1.16
   D-fructose-6-phosphate + L-Glutamine <=> D-Glucosamine phosphate + L-Glutamate  (cytosol)
   Genes: amic:Ami3637_06040

8. Glutamate-Ammonia Ligase, EC 6.3.1.2
   ATP + NH3 + L-Glutamate => ADP + Phosphate + L-Glutamine + H+  (cytosol)
   Genes: swo:Swol_1787 or amij:EQM06_12420

9. GLUN, EC 3.5.1.2, 3.5.1.38, 6.3.5.4
   H2O + L-Glutamine => NH3 + L-Glutamate  (cytosol)
   Genes: haxi:HAALTHF_04080n or ctc:CTC_01706 or amic:Ami3637_11910 or amic:Ami3637_11905

10. Gaba Transaminase, EC 2.6.1.19
   GABA + 2-Oxoglutarate <=> L-Glutamate + 4-Oxobutanoate  (cytosol)
   Genes: amij:EQM06_05005

11. Glutamate Dehydrogenase 2, EC 1.4.1.3, 1.4.1.4
   H2O + NADP + L-Glutamate <=> NADPH + NH3 + 2-Oxoglutarate + H+  (cytosol)
   Genes: mbj:KQ51_01037 or amij:EQM06_04665 or dmi:Desmer_1172 or ped:ING2D1G_0366 or taf:THA_1683

12. 2-Oxoglutaramate amidohydrolase, EC 3.5.1.-, 3.5.1.111, 3.5.1.3
   2-Oxoglutaramate + H2O <=> NH3 + 2-Oxoglutarate  (cytosol)
   Genes: phx:KGNDJEFE_02121 or crs:FQB35_11240

13. GOGAT, EC 1.4.1.13
   NADP + 2 L-Glutamate <=> NADPH + 2-Oxoglutarate + L-Glutamine + H+  (cytosol)
   Genes: dmi:Desmer_1172 or ped:ING2D1G_0366 or taf:THA_1683

14. Succinate-Semialdehyde Dehydrogenase (Nad(P)+), EC 1.2.1.16, 1.2.1.79
   H2O + NADP + 4-Oxobutanoate <=> NADPH + Succinate + 2 H+  (cytosol)
   Genes: pnp:IJ22_14300

15. Succinate-semialdehyde dehydrogenase, EC 1.2.1.16, 1.2.1.24
   H2O + NAD + 4-Oxobutanoate <=> NADH + Succinate + 2 H+  (cytosol)
   Genes: pnp:IJ22_14300

16. L-ASPARTATE-OXIDASE-RXN, EC 1.4.3.16, 1.4.3.2
   H2O + O2 + L-Aspartate => NH3 + H2O2 + Oxaloacetate  (cytosol)
   Genes: ful:C4N20_03260

17. ARGSS, EC 6.3.4.5
   ATP + L-Aspartate + Citrulline => PPi + AMP + 2 H+ + L-Argininosuccinate  (cytosol)
   Genes: amij:EQM06_04520

18. L-Aspartate:ammonia ligase (AMP-forming), EC 6.3.1.1, 6.3.5.4
   ATP + NH3 + L-Aspartate => L-Asparagine + PPi + AMP + 2 H+  (cytosol)
   Genes: amij:EQM06_07880

Genes: slr:L21SP2_1966, lrn:CMV25_06685, haxi:HAALTHF_04080n, ctc:CTC_01706, amic:Ami3637_11910, amic:Ami3637_11905, phx:KGNDJEFE_02121, crs:FQB35_11240, pnp:IJ22_14300, amic:Ami3637_06040, swo:Swol_1787, amij:EQM06_12420, amij:EQM06_05005, crs:FQB35_13930, pas:Pars_1870, mbj:KQ51_01037, amij:EQM06_04665, dmi:Desmer_1172, ped:ING2D1G_0366, taf:THA_1683, blab:EYS05_08500, amic:Ami3637_16315, ful:C4N20_03260, amij:EQM06_04520, amij:EQM06_07880

Subsystem: Alanine, aspartate and glutamate metabolism